Amino acids and related molecules in Lactobacillus heilongjiangensis DSM 28069
Subsystem of EMBL GEMs Lactobacillus heilongjiangensis DSM 28069, a genome-scale metabolic model of Lactobacillus heilongjiangensis DSM 28069. It holds 11 reactions and 6 genes.
The model file names no subsystems; reactions are grouped by the subsystem or pathway that their identifiers have in BiGG, VMH, KEGG or MetaCyc, so a group may be only a fragment of its pathway.

- Acetyl-CoA + H2O + 2,3,4,5-Tetrahydrodipicolinate => CoA + N Acetyl L 2 amino 6 oxopimelate in the cytosol. Tetrahydrodipicolinate acetyltransferase (EC 2.3.1.-, 2.3.1.89), encoded by WP_041501532.1.
- L-Glutamate + N Acetyl L 2 amino 6 oxopimelate => 2-Oxoglutarate + N6 Acetyl LL 2 6 diaminopimelate in the cytosol. Acetyl L L diaminopimelate aminotransferase, encoded by WP_041501537.1.
- H2O + N6 Acetyl LL 2 6 diaminopimelate <=> LL-2,6-Diaminoheptanedioate + Acetate in the cytosol. N6 acetyl LL 2 6 diaminoheptanedioate amidohydrolase, encoded by WP_041501533.1.
- L-Glutamine + 5-[(5-phospho-1-deoxyribulos-1-ylamino)methylideneamino]-1-(5-phosphoribosyl)imidazole-4-carboxamide => 5-Amino-1-(5-Phospho-D-ribosyl)imidazole-4-carboxamide + D-erythro-1-(Imidazol-4-yl)glycerol 3-phosphate + L-Glutamate + 2 H+ in the cytosol. Imidazole glycerol 3 phosphate synthase (EC 2.4.2.-, 4.1.3.-, 4.3.2.), no gene assigned.
- D-erythro-1-(Imidazol-4-yl)glycerol 3-phosphate + H+ => H2O + 3-(Imidazol-4-yl)-2-oxopropyl phosphate in the cytosol. Imidazoleglycerol phosphate dehydratase (EC 4.2.1.19), no gene assigned.
- L-Glutamate + 3-(Imidazol-4-yl)-2-oxopropyl phosphate => 2-Oxoglutarate + H+ + L-Histidinol phosphate in the cytosol. Histidinol phosphate transaminase (EC 2.6.1.9), no gene assigned.
- N2-Acetyl-L-ornithine + L-Glutamate <=> N-Acetyl-L-glutamate + L Ornithine in the cytosol. Ornithine transacetylase (EC 2.3.1.35), encoded by WP_048699170.1.
- H+ + H2O + 1-(5-Phosphoribosyl)-AMP => 1-(5-Phosphoribosyl)-5-[(5-phosphoribosylamino)methylideneamino]imidazole-4-carboxamide in the cytosol. Phosphoribosyl AMP cyclohydrolase (EC 3.5.4.19), no gene assigned.
- L-Cysteine + H2O => H+ + Hydrogen sulfide + Ammonium + Pyruvate in the cytosol. Tryptophanase  L cysteine (EC 4.4.1.1, 4.4.1.28, 4.4.1.8), encoded by WP_041499630.1.
- Reduced thioredoxin + L Methionine S oxide => H2O + L-Methionine + Oxidized thioredoxin in the cytosol. L methionine S oxide reductase  trdrd (EC 1.8.4.13, 1.8.4.14), encoded by WP_041501070.1.
- Hydrogen peroxide + L-Methionine => H2O + L Methionine S oxide in the cytosol. L methionine S oxide reductase  H2O2, encoded by WP_041501070.1.

Genes: WP_041501533.1, WP_041501532.1, WP_041501537.1, WP_041501070.1, WP_048699170.1, WP_041499630.1